Organism: Zea mays M37W
Source: MaizeGDB_E2P2_M37W E2P2 pathway table (computationally predicted pathway/genome database)

Reaction steps:
1. (6R)-L-erythro-5,6,7,8-tetrahydrobiopterin + L-tryptophan + dioxygen => 5-hydroxy-L-tryptophan + 4a-hydroxy-L-erythro-5,6,7,8-tetrahydrobiopterin (EC 1.14.16.4)
   no enzyme is linked to this step in the database
2. 5-hydroxy-L-tryptophan + H+ => serotonin + CO2 (EC 4.1.1.28)
   enzyme: aromatic-L-amino-acid decarboxylase, encoded by Zm00032ab170940, Zm00032ab178320, Zm00032ab435340, Zm00032ab435350
3. acetyl-CoA + serotonin => H+ + coenzyme A + N-acetyl-serotonin (EC 2.3.1.87)
   enzyme: aralkylamine N-acetyltransferase, encoded by Zm00032ab269020, Zm00032ab296390, Zm00032ab303580
4. S-adenosyl-L-methionine + N-acetyl-serotonin => H+ + S-adenosyl-L-homocysteine + melatonin (EC 2.1.1.4)
   enzyme: acetylserotonin O-methyltransferase, encoded by Zm00032ab042100, Zm00032ab422340, Zm00032ab422350

Genes (10): Zm00032ab170940, Zm00032ab178320, Zm00032ab435340, Zm00032ab435350, Zm00032ab269020, Zm00032ab296390, Zm00032ab303580, Zm00032ab042100, Zm00032ab422340, Zm00032ab422350

This is the pathway serotonin and melatonin biosynthesis

Identifier: PWY-6030
Pathway class: Hormone, Neurotransmitter, and Signaling Molecule Biosynthesis
Evidence in the reference record: computational

Summary (from the reference record of this pathway):
Background Serotonin and melatonin are both derived from the amino acid L-tryptophan. Serotonin is a monoamine neurotransmitter found in the CNS and gut. In the CNS, it is causally involved in the regulation of mood, sleep, appetite, memory and learning [PMID 16615082]. Modulation of serotonin at synapses is the modus operandi of several classes of antidepressants. Serotonin in the periphery is expressed in the enterochromaffin cells of the gastrointestinal tract and regulates gut motility. Released from the enterochromaffin cells, it is taken up by platelets and plays a role in primary homeostasis and cell mediated immune responses [PMID 19630576]. Circulating serotonin derived from peripheral tissues is primarily metabolized in the liver to 5-hydroxyindole acetate, which is excreted in the urine, see serotonin degradation. Melatonin is a hormone regulating a number of different physiological functions including sleep induction, circadian rhythm, oxidative stress and immune response [PMID 9674691]. It is synthesized nocturnally in the pineal gland [PMID 20478436]. About this Pathway The biosynthesis of serotonin and melatonin utilize some common reactions starting from L-tryptophan. Tryptophan hydroxylase catalyzes the rate-limiting step of serotonin biosynthesis, the oxidation of L-tryptophan to 5-hydroxy-L-tryptophan [PMID 12379098]. The reaction, which occurs in the presence of molecular oxygen, requires tetrahydrobiopterin as a cofactor. Aromatic L-amino-acid decarboxylase is a pyridoxal 5-phosphate (PLP)-dependent enzyme that catalyzes the decarboxylation of 5-hydroxy-L-tryptophan to the indoleamine serotonin [PMID 1540578]. Serotonin N-acetyltransferase catalyzes the N-acetylation of serotonin to N-acetylserotonin, the rate-limiting step in melatonin synthesis. It is this enzyme which controls the circadian rhythm of melatonin production by the pineal gland. In all vertebrates, enzyme activity is highest at night time and activity decreases very rapidly upon exposure to light [PMID 9238858]. Rhythms in the mammalian pineal gland are set by afferent information derived from the endogenous clock in the hypothalamic suprachiasmatic nucleus (SCN). Acetylserotonin O-methyltransferase is the last enzyme of the melatonin biosynthesis pathway, catalyzing the transfer of a methyl group from S-adenosyl-L-methionine onto N-acetyl-serotonin, to produce melatonin. Melatonin levels are under strong genetic influence and have heterogeneous expression among individuals [PMID 21517957]. Abnormal melatonin synthesis has been reported as a risk factor for a variety of medical conditions, such as diabetes and psychiatric disorders [PMID 18516223].
